Pathway: Glycerophospholipid metabolism - Pukyongia salina
KEGG pathway aue00564
Organism: Pukyongia salina (Prokaryotes > Bacteria > Bacteroidota > Pukyongia)
Derived from the reference map by orthology, which does not show that the pathway is active here.
Only part of this genome's gene assignments is listed here.
Class: Metabolism > Lipid metabolism

[Reactions]
- 1,2-Diacyl-sn-glycerol => Phosphatidate. ATP + 1,2-Diacyl-sn-glycerol <=> ADP + Phosphatidate (R02240, EC 2.7.1.107). Catalysed by diacylglycerol kinase (ATP): C5O00_11120.
